Chlorella Ohadii GEM (fayazsoleymani/c_ohadii_GEM): L-valine degradation I
Organism: Chlorella ohadii
7 reactions and 7 genes.
The model file names no subsystems; reactions are grouped by the subsystem or pathway that their identifiers have in BiGG, VMH, KEGG or MetaCyc, so a group may be only a fragment of its pathway.

1. methylmalonate-semialdehyde dehydrogenase (RXN-11213), EC 1.2.1.27
   (S)-methylmalonate-semialdehyde [mitochondrion] + H2O [mitochondrion] + CoA [mitochondrion] + NAD+ [mitochondrion] + 0.00012375 prot_KAI7843112.1 [0] → hydrogencarbonate [mitochondrion] + propanoyl-CoA [mitochondrion] + H+ [mitochondrion] + NADH [mitochondrion]
   Genes: KAI7842557.1

2. 3-hydroxyisobutyrate dehydrogenase (3-HYDROXYISOBUTYRATE-DEHYDROGENASE-RXN), EC 1.1.1.31
   (S)-3-hydroxy-isobutanoate [cytoplasm] + NAD+ [cytoplasm] + 8.20226e-06 prot_KAI7840656.1 [0] → NADH [cytoplasm] + H+ [cytoplasm] + (S)-methylmalonate-semialdehyde [cytoplasm]
   Genes: KAI7845709.1

3. L-valine:2-oxoglutarate aminotransferase;branched chain amino acid transaminase;valine transaminase (dRXN_BRANCHED-CHAINAMINOTRANSFERVAL-RXN_CYTOPLASM)
   2-oxoglutarate + L-valine → 3-methyl-2-oxobutanoate + L-glutamate  (cytoplasm)
   Genes: KAI7843526.1

4. 3-hydroxyisobutyryl-CoA hydrolase (3-HYDROXYISOBUTYRYL-COA-HYDROLASE-RXN), EC 3.1.2.4
   (S)-3-hydroxy-isobutanoyl-CoA [mitochondrion] + H2O [mitochondrion] + 6.38273e-05 prot_KAI7837013.1 [0] → H+ [mitochondrion] + CoA [mitochondrion] + (S)-3-hydroxy-isobutanoate [mitochondrion]
   Genes: KAI7843898.1

5. isobutyryl-CoA:FAD oxidoreductase (MEPROPCOA-FAD-RXN), EC 1.3.8.5
   ETF-Oxidized + H+ + isobutanoyl-CoA → ETF-Reduced + methylacrylyl-CoA  (mitochondrion)
   Genes: KAI7835657.1 and KAI7845473.1

6. L-valine:2-oxoglutarate aminotransferase;branched chain amino acid transaminase;valine transaminase_mitochondrion (dRXN_BRANCHED-CHAINAMINOTRANSFERVAL-RXN_MITOCHONDRION_r)
   L-glutamate + 3-methyl-2-oxobutanoate → L-valine + 2-oxoglutarate  (mitochondrion)
   Genes: KAI7837354.1

7. L-valine:2-oxoglutarate aminotransferase;branched chain amino acid transaminase;valine transaminase_mitochondrion (arm_BRANCHED-CHAINAMINOTRANSFERVAL-RXN), EC 2.6.1.42
   L-valine [mitochondrion] + 2-oxoglutarate [mitochondrion] → pmet_BRANCHED-CHAINAMINOTRANSFERVAL-RXN [0]
   Genes: KAI7837354.1 or KAI7843526.1 Closed in the default model.

Genes: KAI7842557.1, KAI7845709.1, KAI7843526.1, KAI7843898.1, KAI7835657.1, KAI7845473.1, KAI7837354.1